Pathway: Glutathione metabolism - Megamonas funiformis
KEGG pathway mfun00480
Organism: Megamonas funiformis (Prokaryotes > Bacteria > other Bacillota > Megamonas)
The steps and any description are KEGG's general ones. This genome's genes are matched to them by orthology.
Class: Metabolism > Metabolism of other amino acids

Reactions
Cys-Gly => Glycine + L-Cysteine. Cys-Gly + H2O <=> L-Cysteine + Glycine (R00899, EC 3.4.13.-). Catalysed by dipeptidase D: GXM21_11315.
R-S-Cysteinylglycine => S-Substituted L-cysteine + Glycine. R-S-Cysteinylglycine + H2O <=> S-Substituted L-cysteine + Glycine (R04951, EC 3.4.13.-). Catalysed by dipeptidase D: GXM21_11315.
NADP+ => NADPH. 6-Phospho-D-gluconate + NADP+ <=> D-Ribulose 5-phosphate + CO2 + NADPH + H+ (R01528, EC 1.1.1.44). Catalysed by 6-phosphogluconate dehydrogenase: gndA (GXM21_11980).
NADP+ => NADPH. beta-D-Glucose 6-phosphate + NADP+ <=> D-Glucono-1,5-lactone 6-phosphate + NADPH + H+ (R02736, EC 1.1.1.363, 1.1.1.49). Catalysed by glucose-6-phosphate 1-dehydrogenase: zwf (GXM21_06555).
L-Ornithine => Putrescine. L-Ornithine <=> Putrescine + CO2 (R00670, EC 4.1.1.17). Catalysed by ornithine decarboxylase: GXM21_02615.
Putrescine => Spermidine. S-Adenosylmethioninamine + Putrescine <=> 5'-Methylthioadenosine + Spermidine (R01920, EC 2.5.1.16). Catalysed by spermidine synthase: speE (GXM21_03710).
Cadaverine => Aminopropylcadaverine. S-Adenosylmethioninamine + Cadaverine <=> 5'-Methylthioadenosine + Aminopropylcadaverine (R08359, EC 2.5.1.16). Catalysed by spermidine synthase: speE.
